# Peroxisome - Cricetulus griseus (Chinese hamster)
KEGG pathway cge04146
Organism: Cricetulus griseus (Chinese hamster) (Eukaryotes > Animals > Mammals > Rodents)
Genes are placed on KEGG's reference pathway by orthology. The organism may not use every step.
Class: Cellular Processes > Transport and catabolism

Peroxisomes are essential organelles that play a key role in redox signalling and lipid homeostasis. They contribute to many crucial metabolic processes such as fatty acid oxidation, biosynthesis of ether lipids and free radical detoxification. The biogenesis of peroxisomes starts with the early peroxins PEX3, PEX16 and PEX19 and proceeds via several steps. The import of membrane proteins into peroxisomes needs PEX19 for recognition, targeting and insertion via docking at PEX3. Matrix proteins in the cytosol are recognized by peroxisomal targeting signals (PTS) and transported to the docking complex at the peroxisomal membrane. Peroxisomes' deficiencies lead to severe and often fatal inherited peroxisomal disorders (PD). PDs are usually classified in two groups. The first group is disorders of peroxisome biogenesis which include Zellweger syndrome, and the second group is single peroxisomal enzyme deficiencies.

Interactions and regulation (reference wiring, genes placed by orthology):
  Key: -> activation, -| inhibition, => induced expression, =| repressed expression, --- binding, -+- dissociation, ..> indirect effect, -/- lost interaction, ... state change.
  Pex1 is linked to Pex6 (relation type not given)
  Pex6 is linked to Pex26 (relation type not given)
  Pex7 is linked to Pex5/Pex5l (relation type not given)
  Pex5/Pex5l is linked to Pex14 (relation type not given)
  Pex13 is linked to Pex14 (relation type not given)

Genes:
  Idh1 (100758958): isocitrate dehydrogenase [NADP] cytoplasmic [K00031; EC 1.1.1.42]
  100761102: LOW QUALITY PROTEIN: isocitrate dehydrogenase [NADP] cytoplasmic [K00031; EC 1.1.1.42]
  Idh2 (103158535): isocitrate dehydrogenase [NADP], mitochondrial isoform X2 [K00031; EC 1.1.1.42]
  Xdh (100766626): xanthine dehydrogenase/oxidase isoform X3 [K00106; EC 1.17.1.4, 1.17.3.2]
  Acox1 (100689199): peroxisomal acyl-coenzyme A oxidase 1 isoform X3 [K00232; EC 1.3.3.6]
  Acox3 (100767060): peroxisomal acyl-coenzyme A oxidase 3 isoform X1 [K00232; EC 1.3.3.6]
  Ddo (100773572): D-aspartate oxidase isoform X1 [K00272; EC 1.4.3.1]
  Dao (100689280): D-amino-acid oxidase [K00273; EC 1.4.3.3]
  Pipox (100765858): peroxisomal sarcosine oxidase [K00306; EC 1.5.3.1, 1.5.3.7]
  Paox (100754371): peroxisomal N(1)-acetyl-spermine/spermidine oxidase isoform X2 [K00308; EC 1.5.3.13]
  Phyh (100774732): phytanoyl-CoA dioxygenase, peroxisomal [K00477; EC 1.14.11.18]
  Crat (100762198): carnitine O-acetyltransferase isoform X1 [K00624; EC 2.3.1.7]
  Gnpat (100765024): dihydroxyacetone phosphate acyltransferase isoform X1 [K00649; EC 2.3.1.42]
  Baat (100756252): bile acid-CoA:amino acid N-acyltransferase [K00659; EC 2.3.1.65, 3.1.2.27, 3.1.2.2]
  100756541: acyl-coenzyme A amino acid N-acyltransferase 2 [K00659; EC 2.3.1.65, 3.1.2.27, 3.1.2.2]
  Agps (100756809): alkyldihydroxyacetonephosphate synthase, peroxisomal isoform X2 [K00803; EC 2.5.1.26]
  Agxt (100771278): serine--pyruvate aminotransferase [K00830; EC 2.6.1.44, 2.6.1.45, 2.6.1.51]
  Mvk (100751653): mevalonate kinase isoform X3 [K00869; EC 2.7.1.36]
  Mlycd (100759191): malonyl-CoA decarboxylase, mitochondrial isoform X2 [K01578; EC 4.1.1.9]
  Hmgcl (100755385): hydroxymethylglutaryl-CoA lyase, mitochondrial isoform X2 [K01640; EC 4.1.3.4]
  Hmgcll1 (100763147): 3-hydroxymethyl-3-methylglutaryl-CoA lyase, cytoplasmic isoform X1 [K01640; EC 4.1.3.4]
  100758278: alpha-methylacyl-CoA racemase isoform X3 [K01796; EC 5.1.99.4]
  Acsl1 (100751492): long-chain-fatty-acid--CoA ligase 1 isoform X1 [K01897; EC 6.2.1.3]
  Acsl3 (100752583): long-chain-fatty-acid--CoA ligase 3 isoform X2 [K01897; EC 6.2.1.3]
  Acsl4 (100760496): long-chain-fatty-acid--CoA ligase 4 isoform X3 [K01897; EC 6.2.1.3]
  Acsl6 (100762894): long-chain-fatty-acid--CoA ligase 6 isoform X3 [K01897; EC 6.2.1.3]
  100772169: LOW QUALITY PROTEIN: long-chain-fatty-acid--CoA ligase 4-like isoform X2 [K01897; EC 6.2.1.3]
  Acsl5 (100773264): long-chain-fatty-acid--CoA ligase 5 [K01897; EC 6.2.1.3]
  Nudt12 (100751938): peroxisomal NADH pyrophosphatase NUDT12 [K03426; EC 3.6.1.22]
  Nudt13 (100761096): nucleoside diphosphate-linked moiety X motif 13 isoform X2 [K03426; EC 3.6.1.22]
  Cat (100773774): catalase isoform X1 [K03781; EC 1.11.1.6]
  Sod2 (100760320): superoxide dismutase [Mn], mitochondrial [K04564; EC 1.15.1.1]
  Sod1 (100765091): superoxide dismutase [Cu-Zn] isoform X2 [K04565; EC 1.15.1.1]
  Abcd1 (100769988): ATP-binding cassette sub-family D member 1 isoform X2 [K05675; EC 7.6.2.4]
  Abcd2 (100758232): ATP-binding cassette sub-family D member 2 isoform X1 [K05676; EC 7.6.2.4]
  Abcd3 (100765314): ATP-binding cassette sub-family D member 3 isoform X2 [K05677; EC 7.6.2.4]
  Abcd4 (100768387): lysosomal cobalamin transporter ABCD4 isoform X3 [K05678; EC 7.6.2.8]
  Crot (100750995): peroxisomal carnitine O-octanoyltransferase isoform X1 [K05940; EC 2.3.1.137]
  Pex2 (100689047): peroxisome biogenesis factor 2 [K06664; EC 2.3.2.27, 2.3.2.36]
  100753943: LOW QUALITY PROTEIN: 3-ketoacyl-CoA thiolase B, peroxisomal isoform X2 [K07513; EC 2.3.1.16]
  100754813: LOW QUALITY PROTEIN: 3-ketoacyl-CoA thiolase B, peroxisomal isoform X2 [K07513; EC 2.3.1.16]
  Ehhadh (100754698): peroxisomal bifunctional enzyme [K07514; EC 4.2.1.17, 1.1.1.35, 5.3.3.8]
  Pecr (100757202): peroxisomal trans-2-enoyl-CoA reductase isoform X2 [K07753; EC 1.3.1.38]
  Ephx2 (100757328): bifunctional epoxide hydrolase 2 isoform X1 [K08726; EC 3.3.2.10, 3.1.3.76]
  Slc27a2 (100754190): very long-chain acyl-CoA synthetase isoform X2 [K08746; EC 6.2.1.-, 6.2.1.3]
  Scp2 (100757558): non-specific lipid-transfer protein [K08764; EC 2.3.1.176]
  Acox2 (100766043): peroxisomal acyl-coenzyme A oxidase 2 [K10214; EC 1.17.99.3]
  100771290: dehydrogenase/reductase SDR family member 4 isoform X2 [K11147; EC 1.1.-.-]
  Prdx5 (100758393): peroxiredoxin-5, mitochondrial [K11187; EC 1.11.1.24]
  Hao1 (100771827): hydroxyacid oxidase 1 [K11517; EC 1.1.3.15]
  Hao2 (100773170): hydroxyacid oxidase 2 [K11517; EC 1.1.3.15]
  100761464: acyl-coenzyme A thioesterase 8 isoform X3 [K11992; EC 3.1.2.27]
  Hacl1 (100767514): 2-hydroxyacyl-CoA lyase 1 isoform X1 [K12261; EC 4.1.2.63]
  Hsd17b4 (103161104): peroxisomal multifunctional enzyme type 2 isoform X2 [K12405; EC 1.1.1.-, 4.2.1.107, 4.2.1.119]
  Ech1 (100768055): delta(3,5)-Delta(2,4)-dienoyl-CoA isomerase, mitochondrial isoform X2 [K12663; EC 5.3.3.21]
  Decr2 (100759323): peroxisomal 2,4-dienoyl-CoA reductase [K13237; EC 1.3.1.124]
  Eci2 (100763456): enoyl-CoA delta isomerase 2 isoform X2 [K13239; EC 5.3.3.8]
  Nos2 (100760062): nitric oxide synthase, inducible isoform X2 [K13241; EC 1.14.13.39]
  Pmvk (100759992): phosphomevalonate kinase isoform X1 [K13273; EC 2.7.4.2]
  Prdx1 (100689332): peroxiredoxin-1 [K13279; EC 1.11.1.24]
  113833620: peroxiredoxin-1-like [K13279; EC 1.11.1.24]
  113834954: peroxiredoxin-1-like [K13279; EC 1.11.1.24]
  Gstk1 (100750404): glutathione S-transferase kappa 1 isoform X2 [K13299; EC 2.5.1.18]
  100750691: glutathione S-transferase kappa 1 [K13299; EC 2.5.1.18]
  Pex16 (100750639): peroxisomal biogenesis factor 16 isoform X1 [K13335]
  100752166: peroxisomal biogenesis factor 3-like isoform X2 [K13336]
  Pex3 (100760471): peroxisomal biogenesis factor 3 [K13336]
  Pex19 (100689302): peroxisomal biogenesis factor 19 [K13337]
  Pex1 (100763358): peroxisome biogenesis factor 1 isoform X4 [K13338; EC 3.6.4.-]
  Pex6 (100773621): peroxisome biogenesis factor 6 isoform X3 [K13339; EC 3.6.4.-]
  Pex26 (100753828): peroxisome assembly protein 26 [K13340]
  Pex7 (100736556): peroxisomal targeting signal 2 receptor [K13341]
  Pex5 (100689015): peroxisomal targeting signal 1 receptor [K13342]
  Pex5l (100767317): PEX5-related protein isoform X1 [K13342]
  Pex14 (100769796): peroxisomal membrane protein PEX14 isoform X2 [K13343]
  Pex13 (100689378): peroxisome biogenesis factor 13 [K13344]
  Pex12 (100751101): peroxisome assembly protein 12 [K13345]
  Pex10 (100758018): peroxisome biogenesis factor 10 [K13346; EC 2.3.2.27]
  Pxmp2 (100774960): peroxisomal membrane protein 2 isoform X1 [K13347]
  Mpv17 (100766363): protein Mpv17 [K13348]
  Mpv17l2 (100770899): mpv17-like protein 2 isoform X2 [K13348]
  Mpv17l (100751270): mpv17-like protein isoform X2 [K13349]
  Pxmp4 (100774286): peroxisomal membrane protein 4 isoform X1 [K13350]
  Pex11a (100761020): peroxisomal membrane protein 11A isoform X1 [K13351]
  Pex11b (100754487): peroxisomal membrane protein 11B isoform X2 [K13352]
  100771214: peroxisomal membrane protein 11C isoform X4 [K13353]
  Slc25a17 (100765307): peroxisomal membrane protein PMP34 [K13354]
  Nudt19 (100758176): LOW QUALITY PROTEIN: nucleoside diphosphate-linked moiety X motif 19 isoform X2 [K13355; EC 3.6.1.77]
  100758702: fatty acyl-CoA reductase 2 isoform X3 [K13356; EC 1.2.1.84]
  Far1 (100761128): fatty acyl-CoA reductase 1 isoform X1 [K13356; EC 1.2.1.84]
  Nudt7 (100761840): peroxisomal coenzyme A diphosphatase NUDT7 isoform X1 [K17879; EC 3.6.1.77]
